A KEGG organism pathway
Organism: Diuraphis noxia (Russian wheat aphid) (Eukaryotes > Animals > Insects > other Insecta)
The steps and any description are KEGG's general ones. This genome's genes are matched to them by orthology.

Genes
  Chc (107166852): clathrin heavy chain [K04646]
  AP-2alpha (107163847): AP-2 complex subunit alpha [K11824]
  107163190: AP-2 complex subunit mu [K11826]
  107170752: AP-2 complex subunit sigma [K11827]
  g (107165603): AP-3 complex subunit delta-1 [K12396]
  rb (107164223): AP-3 complex subunit beta-1 [K12397]
  cm (107173932): AP-3 complex subunit mu-1 [K12398]
  or (107167869): AP-3 complex subunit sigma-1 [K12399]
  Blos1 (107164828): biogenesis of lysosome-related organelles complex 1 subunit 1 [K20185]
  Blos2 (107166043): biogenesis of lysosome-related organelles complex 1 subunit 2 [K16750]
  Blos3 (107164075): uncharacterized protein LOC107164075 [K20186]
  Blos4 (107163871): biogenesis of lysosome-related organelles complex 1 subunit 4 [K08366]
  Muted (107165782): biogenesis of lysosome-related organelles complex 1 subunit 5-like [K20187]
  107164347: uncharacterized protein LOC107164347 [K20188]
  Snapin (107161800): uncharacterized protein LOC107161800 [K20002]
  Dysb (107165360): dysbindin protein homolog [K20189]
  107166006: soluble NSF attachment protein 29-like [K08509]
  Snap29 (107172390): synaptosomal-associated protein 29-like [K08509]
  Syx17 (107161604): uncharacterized protein LOC107161604 [K08491]
  107164261: sulfatase-modifying factor 1 [K13444; EC 1.8.3.7]
  AP-1gamma (107161852): AP-1 complex subunit gamma-1 isoform X1 [K12391]
  AP-1-2beta (107162337): AP-1 complex subunit beta-1 [K12392]
  AP-1mu (107167709): AP-1 complex subunit mu-1 [K12393]
  AP-1sigma (107173856): AP-1 complex subunit sigma-2 isoform X1 [K12394]
  Gga (107173441): ADP-ribosylation factor-binding protein GGA1 isoform X1 [K12404]
  Cln3 (107164883): battenin [K12389]
  Vps29 (107162083): vacuolar protein sorting-associated protein 29 [K18467]
  Vps35 (107171655): vacuolar protein sorting-associated protein 35 [K18468]
  Vps26 (107170702): vacuolar protein sorting-associated protein 26B-like [K18466]
  Rab7 (107166881): LOW QUALITY PROTEIN: ras-related protein Rab-7a [K07897; EC 3.6.5.2]
  Plekhm1 (107172996): pleckstrin homology domain-containing family M member 1 [K23282]
  107169017: V-type proton ATPase catalytic subunit A [K02145; EC 7.1.2.2]
  Vha55 (107165980): V-type proton ATPase subunit B [K02147]
  Vha44 (107165452): V-type proton ATPase subunit C [K02148]
  107169296: V-type proton ATPase subunit D-like [K02149]
  107166057: V-type proton ATPase subunit E-like [K02150]
  Vha26 (107172011): V-type proton ATPase subunit E [K02150]
  Vha14-1 (107167145): V-type proton ATPase subunit F [K02151]
  107162978: V-type proton ATPase subunit H-like [K02144]
  VhaSFD (107169467): V-type proton ATPase subunit H [K02144]
  Vha100-1 (107161977): V-type proton ATPase 116 kDa subunit a isoform 1 isoform X1 [K02154]
  Vha100-2 (107173057): V-type proton ATPase 116 kDa subunit a isoform 1 isoform X1 [K02154]
  VhaPPA1-1 (107166001): V-type proton ATPase 21 kDa proteolipid subunit [K03661]
  107163851: V-type proton ATPase 16 kDa proteolipid subunit [K02155]
  VhaAC39-1 (107165748): V-type proton ATPase subunit d [K02146]
  107171555: V-type proton ATPase subunit e 2-like [K02153]
  107170493: uncharacterized protein LOC107170493 [K03662]
  Rbcn-3A (107167785): dmX-like protein 2 isoform X1 [K24155]
  rogdi (107173633): protein rogdi isoform X1 [K24628]
  Rbcn-3B (107172641): WD repeat-containing protein 7 isoform X1 [K24738]
  mtd (107162088): uncharacterized protein LOC107162088 isoform X1 [K25442]
  107161923: lysosome-associated membrane glycoprotein 5 [K28774]
  107164851: 23 kDa integral membrane protein-like [K06497]
  107170500: CD63 antigen-like [K06497]
  107173509: CD63 antigen-like [K06497]
  Vamp7 (107167526): vesicle-associated membrane protein 7 [K08515]
  Arl8 (107165746): ADP-ribosylation factor-like protein 8B-A [K07955]
  Vps11 (107173370): vacuolar protein sorting-associated protein 11 homolog [K20179]
  Vps16A (107170237): vacuolar protein sorting-associated protein 16 homolog [K20180]
  dor (107169759): vacuolar protein sorting-associated protein 18 homolog [K20181]
  car (107169229): vacuolar protein sorting-associated protein 33A [K20182]
  Vps39 (107169521): vam6/Vps39-like protein isoform X1 [K20183]
  lt (107170037): vacuolar protein sorting-associated protein 41 homolog [K20184]
  107161698: kxDL motif-containing protein CG10681 [K20818]
  BORCS5 (107162574): uncharacterized protein LOC107162574 [K20819]
  BORCS6 (107164493): uncharacterized protein C17orf59 homolog [K20820]
  BORCS7 (107166014): uncharacterized protein LOC107166014 [K20821]
  107168735: protein MEF2BNB homolog isoform X1 [K20822]
  mTor (107162479): LOW QUALITY PROTEIN: serine/threonine-protein kinase mTOR-like [K07203; EC 2.7.11.1]
  raptor (107168561): regulatory-associated protein of mTOR [K07204]
  Lst8 (107162404): target of rapamycin complex subunit lst8 [K08266]
  Tti1 (107171390): TELO2-interacting protein 1 homolog isoform X1 [K20403]
  RagA-B (107162159): ras-related GTP-binding protein A [K16185]
  RagC-D (107161613): ras-related GTP-binding protein C [K16186]
  Lamtor1 (107164838): uncharacterized protein LOC107164838 [K20397]
  Lamtor4 (107161841): ragulator complex protein LAMTOR4 [K20399]
  107172253: TLD domain-containing protein 1 [K27947]
  107161566: sodium-coupled neutral amino acid transporter 9-like [K14995]
  anchor (107167250): integral membrane protein GPR155 [K28455]
  FIG4 (107169587): polyphosphoinositide phosphatase [K22913; EC 3.1.3.-]
  fab1 (107161632): putative 1-phosphatidylinositol 3-phosphate 5-kinase [K00921; EC 2.7.1.150]
  Hgsnat (107170094): heparan-alpha-glucosaminide N-acetyltransferase isoform X1 [K10532; EC 2.3.1.78]
  107167089: mucolipin-3-like [K04994]
  107164989: lysosomal-associated transmembrane protein 4A [K12387]
  Mvl (107167604): protein Malvolio [K21398]
  ClC-b (107173075): H(+)/Cl(-) exchange transporter 7 [K05016]
  107173739: H(+)/Cl(-) exchange transporter 7-like [K05016]
  107161619: osteopetrosis-associated transmembrane protein 1-like [K23863]
  107165722: two pore calcium channel protein 1-like [K16896]
  Npc1a (107171159): Niemann-Pick C1 protein [K12385]
  107165411: MD-2-related lipid-recognition protein-like [K13443]
  107165424: uncharacterized protein LOC107165424 [K13443]
  107166339: ecdysteroid-regulated 16 kDa protein-like [K13443]
  107169997: ATP-binding cassette sub-family A member 5-like [K05648]
  107163447: vacuolar protein sorting-associated protein 13C-like [K19525]
  Vps13 (107166374): vacuolar protein sorting-associated protein 13A [K19525]
  Osbp (107166488): oxysterol-binding protein 1 [K20456]
  107162108: oxysterol-binding protein-related protein 6-like isoform X1 [K20463]
  107169570: facilitated trehalose transporter Tret1-2 homolog isoform X1 [K08144]
  107169573: facilitated trehalose transporter Tret1-like isoform X1 [K08144]
  107169576: facilitated trehalose transporter Tret1-like isoform X1 [K08144]
  107165628: equilibrative nucleoside transporter 3-like [K15014]
  Ent2 (107165989): equilibrative nucleoside transporter 1 [K15014]
  Ent1 (107172468): equilibrative nucleoside transporter 1-like [K15014]
  107161758: proton-coupled amino acid transporter 1 isoform X1 [K14209]
  107162616: proton-coupled amino acid transporter 2-like isoform X1 [K14209]
  107162632: proton-coupled amino acid transporter 2-like isoform X1 [K14209]
  107163116: proton-coupled amino acid transporter 4-like [K14209]
  107163117: proton-coupled amino acid transporter 1-like [K14209]
  107163121: proton-coupled amino acid transporter 1-like [K14209]
  107163130: proton-coupled amino acid transporter 1-like [K14209]
  107164878: proton-coupled amino acid transporter 1-like isoform X1 [K14209]
  107165783: proton-coupled amino acid transporter 4-like [K14209]
  107165787: proton-coupled amino acid transporter 4 [K14209]
  107166822: proton-coupled amino acid transporter 4-like [K14209]
  107170268: proton-coupled amino acid transporter 4 [K14209]
  Ctns (107166387): cystinosin homolog isoform X1 [K12386]
  107167385: putative inorganic phosphate cotransporter [K12301]
  107168090: sialin-like isoform X1 [K12301]
  107169349: putative inorganic phosphate cotransporter [K12301]
  107169953: sialin-like [K12301]
  107171833: putative inorganic phosphate cotransporter [K12301]
  107163067: cathepsin B-like cysteine proteinase 4 [K01363; EC 3.4.22.1]
  107163300: cathepsin B-like [K01363; EC 3.4.22.1]
  107163302: cathepsin B-like [K01363; EC 3.4.22.1]
  107167171: cathepsin B-like cysteine proteinase 4 [K01363; EC 3.4.22.1]
  107167173: cathepsin B-like cysteine proteinase 4 [K01363; EC 3.4.22.1]
  107167174: cathepsin B-like cysteine proteinase 4 isoform X1 [K01363; EC 3.4.22.1]
  CtsB (107169601): cathepsin B-like [K01363; EC 3.4.22.1]
  107169755: cathepsin B-like cysteine proteinase 3 [K01363; EC 3.4.22.1]
  107170467: cathepsin B-like cysteine proteinase 4 [K01363; EC 3.4.22.1]
  107170713: cathepsin B-like cysteine proteinase 5 [K01363; EC 3.4.22.1]
  107171777: cathepsin B-like cysteine proteinase 6 [K01363; EC 3.4.22.1]
  107173550: cathepsin B-like [K01363; EC 3.4.22.1]
  cathD (107161478): lysosomal aspartic protease [K01379; EC 3.4.23.5]
  107162259: putative cysteine proteinase CG12163 isoform X1 [K01373; EC 3.4.22.41]
  CtsL1 (107173596): cathepsin L1 [K01365; EC 3.4.22.15]
  107166838: cathepsin O-like [K01374; EC 3.4.22.42]
  107161803: legumain-like isoform X1 [K01369; EC 3.4.22.34]
  107164506: legumain-like [K01369; EC 3.4.22.34]
  107164517: legumain-like [K01369; EC 3.4.22.34]
  107162394: beta-galactosidase-like [K12309; EC 3.2.1.23]
  107162395: beta-galactosidase-like [K12309; EC 3.2.1.23]
  107169442: beta-galactosidase-1-like protein [K12309; EC 3.2.1.23]
  107171384: beta-galactosidase-like [K12309; EC 3.2.1.23]
  107169248: lysosomal alpha-glucosidase-like [K12316; EC 3.2.1.20]
  107169249: lysosomal alpha-glucosidase-like [K12316; EC 3.2.1.20]
  107173950: glucosylceramidase-like isoform X1 [K01201; EC 3.2.1.45]
  107163389: alpha-N-acetylgalactosaminidase-like [K01204; EC 3.2.1.49]
  107166489: alpha-N-acetylgalactosaminidase-like [K01204; EC 3.2.1.49]
  107170563: alpha-N-acetylgalactosaminidase [K01204; EC 3.2.1.49]
  107171670: alpha-N-acetylgalactosaminidase-like [K01204; EC 3.2.1.49]
  107169300: beta-glucuronidase-like isoform X1 [K01195; EC 3.2.1.31]
  107174037: beta-glucuronidase [K01195; EC 3.2.1.31]
  107164374: alpha-L-fucosidase isoform X1 [K01206; EC 3.2.1.51]
  107162144: chitooligosaccharidolytic beta-N-acetylglucosaminidase-like isoform X1 [K12373; EC 3.2.1.52]
  107163805: beta-hexosaminidase subunit beta-like [K12373; EC 3.2.1.52]
  107173281: chitooligosaccharidolytic beta-N-acetylglucosaminidase-like [K12373; EC 3.2.1.52]
  beta-Man (107174110): beta-mannosidase [K01192; EC 3.2.1.25]
  LManII (107163165): lysosomal alpha-mannosidase isoform X1 [K12311; EC 3.2.1.24]
  107168111: lysosomal alpha-mannosidase-like [K12311; EC 3.2.1.24]
  107173173: hyaluronidase-like [K01197; EC 3.2.1.35]
  107165744: arylsulfatase B-like isoform X1 [K01135; EC 3.1.6.12]
  107168015: arylsulfatase B-like [K01135; EC 3.1.6.12]
  107169055: arylsulfatase B-like [K01135; EC 3.1.6.12]
  107162223: lipase 3-like [K01052; EC 3.1.1.13]
  107165944: gastric triacylglycerol lipase-like [K01052; EC 3.1.1.13]
  107170740: lipase 3-like isoform X1 [K01052; EC 3.1.1.13]
  107164277: group XV phospholipase A2-like [K06129; EC 3.1.1.5]
  DNaseII (107173444): cell-death-related nuclease 7 [K01158; EC 3.1.22.1]
  107168623: lysosomal acid phosphatase-like [K14410; EC 3.1.3.2]
  107163986: sphingomyelin phosphodiesterase [K12350; EC 3.1.4.12]
  107169380: N(4)-(Beta-N-acetylglucosaminyl)-L-asparaginase- like [K01444; EC 3.5.1.26]
  Sap-r (107166427): prosaposin-like [K12382]
  Ppt2 (107168959): uncharacterized protein LOC107168959 [K01074; EC 3.1.2.22]
  Ppt1 (107169481): palmitoyl-protein thioesterase 1 [K01074; EC 3.1.2.22]
  107161605: lipopolysaccharide-induced tumor necrosis factor-alpha factor homolog isoform X1
  107161616: lipopolysaccharide-induced tumor necrosis factor-alpha factor homolog
  107161624: lipopolysaccharide-induced tumor necrosis factor-alpha factor homolog
  107168082: lipopolysaccharide-induced tumor necrosis factor-alpha factor homolog isoform X1
  107172191: uncharacterized protein LOC107172191

Name of this pathway: Lysosome - Diuraphis noxia (Russian wheat aphid)
KEGG pathway dnx04142
Class: Cellular Processes > Transport and catabolism
